One subsystem of EMBL GEMs Gloeobacter kilaueensis JS1, a genome-scale metabolic model of Gloeobacter kilaueensis JS1: 16 reactions and 15 genes.
The model file names no subsystems; reactions are grouped by the subsystem or pathway that their identifiers have in BiGG, VMH, KEGG or MetaCyc, so a group may be only a fragment of its pathway.

1. Acetolactate synthase, EC 2.2.1.6
   H+ + 2 Pyruvate => (S)-2-Acetolactate + CO2  (cytosol)
   Genes: WP_023174590.1 and WP_023174623.1 and WP_023175301.1

2. Ketol-acid reductoisomerase (2,3-dihydroxy-3-methylbutanoate), EC 1.1.1.86
   (R)-2,3-Dihydroxy-3-methylbutanoate + Nicotinamide adenine dinucleotide phosphate <=> (S)-2-Acetolactate + H+ + Nicotinamide adenine dinucleotide phosphate - reduced  (cytosol)
   Genes: WP_023171385.1

3. Dihydroxy-acid dehydratase (2,3-dihydroxy-3-methylbutanoate), EC 4.2.1.9
   (R)-2,3-Dihydroxy-3-methylbutanoate => 3-Methyl-2-oxobutanoate + H2O  (cytosol)
   Genes: WP_023172117.1 or WP_023175106.1

4. 2-isopropylmalate synthase, EC 2.3.3.13
   3-Methyl-2-oxobutanoate + Acetyl-CoA + H2O => 3-Carboxy-3-hydroxy-4-methylpentanoate + Coenzyme A + H+  (cytosol)
   Genes: WP_023172905.1 or WP_081705285.1

5. 2-isopropylmalate hydratase, EC 4.2.1.33
   2-Isopropylmaleate + H2O <=> 3-Carboxy-3-hydroxy-4-methylpentanoate  (cytosol)
   Genes: WP_023171959.1 and WP_023171960.1

6. Valine transaminase, EC 2.6.1.6
   2-Oxoglutarate + L-Valine <=> 3-Methyl-2-oxobutanoate + L-Glutamate  (cytosol)
   Genes: WP_023171763.1 or WP_023175083.1

7. Isoleucine transaminase, EC 2.6.1.42
   2-Oxoglutarate + L-Isoleucine <=> (S)-3-Methyl-2-oxopentanoate + L-Glutamate  (cytosol)
   Genes: WP_023171763.1 or WP_023175083.1

8. Leucine transaminase, EC 2.6.1.67
   2-Oxoglutarate + L-Leucine <=> 4-Methyl-2-oxopentanoate + L-Glutamate  (cytosol)
   Genes: WP_023171763.1 or WP_023175083.1

9. Leucine transaminase (irreversible), EC 2.6.1.67
   4-Methyl-2-oxopentanoate + L-Glutamate => 2-Oxoglutarate + L-Leucine  (cytosol)
   Genes: WP_023175083.1

10. 3-isopropylmalate dehydrogenase, EC 1.1.1.85
   3-Carboxy-2-hydroxy-4-methylpentanoate + Nicotinamide adenine dinucleotide => 3-Carboxy-4-methyl-2-oxopentanoate + H+ + Nicotinamide adenine dinucleotide - reduced  (cytosol)
   Genes: WP_041243769.1

11. 2-Oxo-4-methyl-3-carboxypentanoate decarboxylation, EC 1.1.1.85
   3-Carboxy-4-methyl-2-oxopentanoate + H+ => 4-Methyl-2-oxopentanoate + CO2  (cytosol)
   Genes: none (spontaneous)

12. 3-isopropylmalate dehydratase, EC 4.2.1.33
   3-Carboxy-2-hydroxy-4-methylpentanoate <=> 2-Isopropylmaleate + H2O  (cytosol)
   Genes: WP_023171959.1 and WP_023171960.1

13. L-threonine deaminase, EC 4.3.1.19
   L-Threonine => 2-Oxobutanoate + Ammonium  (cytosol)
   Genes: WP_023174027.1 or WP_041244619.1

14. 2-aceto-2-hydroxybutanoate synthase, EC 2.2.1.6
   2-Oxobutanoate + H+ + Pyruvate => (S)-2-Aceto-2-hydroxybutanoate + CO2  (cytosol)
   Genes: WP_023174590.1 and WP_023174623.1 and WP_023175301.1

15. Ketol-acid reductoisomerase (2-Acetolactate), EC 1.1.1.86
   (S)-2-Aceto-2-hydroxybutanoate + H+ + Nicotinamide adenine dinucleotide phosphate - reduced <=> (R)-2,3-Dihydroxy-3-methylpentanoate + Nicotinamide adenine dinucleotide phosphate  (cytosol)
   Genes: WP_023171385.1

16. Dihydroxy-acid dehydratase (2,3-dihydroxy-3-methylpentanoate), EC 4.2.1.9
   (R)-2,3-Dihydroxy-3-methylpentanoate => (S)-3-Methyl-2-oxopentanoate + H2O  (cytosol)
   Genes: WP_023172117.1 or WP_023175106.1

Genes: WP_023174590.1, WP_023174623.1, WP_023175301.1, WP_023172117.1, WP_023175106.1, WP_023171763.1, WP_023175083.1, WP_041243769.1, WP_023171959.1, WP_023171960.1, WP_023172905.1, WP_081705285.1, WP_023171385.1, WP_023174027.1, WP_041244619.1

Subsystem: Valine, leucine, and isoleucine metabolism